# Signaling pathways regulating pluripotency of stem cells - Talpa occidentalis (Iberian mole)
KEGG pathway tod04550
Organism: Talpa occidentalis (Iberian mole) (Eukaryotes > Animals > Mammals > Eulipotyphla)
Genes are placed on KEGG's reference pathway by orthology. The organism may not use every step.
Class: Cellular Processes > Cellular community - eukaryotes

Interactions and regulation (reference wiring, genes placed by orthology)
Key: -> activation, -| inhibition, => induced expression, =| repressed expression, --- binding, -+- dissociation, ..> indirect effect, -/- lost interaction, ... state change.
LIF -> LIFR/IL6ST
LIFR/IL6ST -> JAK1/JAK2/JAK3; GRB2; PIK3CD group (PIK3CD, PIK3CA, PIK3CB, PIK3R3, PIK3R2, PIK3R1)
PIK3CD group -> AKT1/AKT3/AKT2 (indirect effect)
GRB2 -> MAP2K1/MAP2K2 (indirect effect)
MAP2K1/MAP2K2 -> MAPK1/MAPK3 (phosphorylation)
MAPK1/MAPK3 -| TBX3
TBX3 => NANOG/119252752 [NANOG]
NANOG/119252752 [NANOG] => POU5F1
POU5F1 => SOX2
SOX2 => NANOG/119252752 [NANOG]
JAK1/JAK2/JAK3 -> STAT3
STAT3 => KLF4/119232930 [KLF4]; MYC
KLF4/119232930 [KLF4] => SOX2
INHBA group (INHBA, INHBB, INHBC, INHBE) -> ACVR1B group (ACVR1B, ACVR1C, ACVR2A, ACVR2B)
ACVR1B group -> SMAD2/SMAD3
NODAL -> ACVR1B group
BMP4 -> BMPR1A group (BMPR1A, BMPR1B, ACVR1, BMPR2)
BMPR1A group -> SMAD1/SMAD5/SMAD9
BMPR1A group -| MAPK1/MAPK3; MAPK12 group (MAPK12, MAPK11, MAPK14, MAPK13) (indirect effect)
SMAD1/SMAD5/SMAD9 => DUSP9; ID1 group (ID1, ID2, ID3, ID4)
SMAD1/SMAD5/SMAD9 --- SMAD4
DUSP9 -| MAPK1/MAPK3
WNT1 group (WNT1, WNT2B, WNT2, WNT3A, WNT4, WNT5B, WNT5A, WNT6, WNT7B, WNT7A, WNT8B, WNT8A, WNT9B, WNT9A, WNT10B, WNT10A, WNT11, WNT16, 119251000 [WNT3]) -> FZD2 group (FZD2, FZD3, FZD4, FZD8, FZD5, FZD6, FZD1, FZD7, FZD9, FZD10)
FZD2 group -> DVL2/DVL1/DVL3
DVL2/DVL1/DVL3 -| GSK3B
GSK3B -| CTNNB1 (phosphorylation)
CTNNB1 -| TCF3
TCF3 =| ESRRB
the complex of APC2/APC + AXIN1/AXIN2 + CTNNB1 -> TCF7
SMAD2/SMAD3 --- SMAD4
FGFR1 group (FGFR1, FGFR2, FGFR3, FGFR4) -> HRAS/KRAS/NRAS; PIK3CD group
HRAS/KRAS/NRAS -> RAF1
RAF1 -> MAP2K1/MAP2K2 (phosphorylation)
IGF1 -> IGF1R
IGF1R -> PIK3CD group
WNT1 group -> FZD2 group
GSK3B -| MYC (phosphorylation)

Genes
WNT2B (119236432): protein Wnt-2b [K00182]
WNT2 (119245985): protein Wnt-2 [K00182]
WNT3A (119236287): protein Wnt-3a [K00312]
119251000: wingless-type MMTV integration site family, member 3 [K00312]
WNT4 (119237039): protein Wnt-4 isoform X1 [K00408]
WNT5B (119247849): protein Wnt-5b [K00444]
WNT5A (119261460): protein Wnt-5a isoform X1 [K00444]
WNT6 (119256219): protein Wnt-6 isoform X1 [K00445]
WNT7B (119247151): protein Wnt-7b isoform X2 [K00572]
WNT7A (129146504): protein Wnt-7a [K00572]
WNT8B (119234293): protein Wnt-8b [K00714]
WNT8A (119242726): protein Wnt-8a [K00714]
PIK3CD (119236721): phosphatidylinositol 4,5-bisphosphate 3-kinase catalytic subunit delta isoform [K00922; EC 2.7.1.153]
PIK3CA (119257304): phosphatidylinositol 4,5-bisphosphate 3-kinase catalytic subunit alpha isoform [K00922; EC 2.7.1.153]
PIK3CB (119257726): phosphatidylinositol 4,5-bisphosphate 3-kinase catalytic subunit beta isoform isoform X1 [K00922; EC 2.7.1.153]
WNT9B (119232202): protein Wnt-9b [K01064]
WNT9A (119235616): protein Wnt-9a [K01064]
WNT10B (119248398): protein Wnt-10b [K01357]
WNT10A (119256220): protein Wnt-10a [K01357]
WNT11 (119255642): protein Wnt-11 [K01384]
WNT16 (119246082): protein Wnt-16 [K01558]
APC2 (119240507): adenomatous polyposis coli protein 2 isoform X1 [K02085]
APC (119260791): adenomatous polyposis coli protein isoform X1 [K02085]
CTNNB1 (119258501): catenin beta-1 [K02105]
AXIN1 (119242068): axin-1 [K02157]
FZD2 (119231023): LOW QUALITY PROTEIN: frizzled-2 [K02235]
FZD3 (119258026): frizzled-3 [K02329]
DVL2 (119232660): segment polarity protein dishevelled homolog DVL-2 isoform X1 [K02353]
DVL1 (119236345): LOW QUALITY PROTEIN: segment polarity protein dishevelled homolog DVL-1 [K02353]
DVL3 (119257340): segment polarity protein dishevelled homolog DVL-3 isoform X1 [K02353]
FZD4 (119255697): LOW QUALITY PROTEIN: frizzled-4 [K02354]
FZD8 (119244610): frizzled-8 [K02375]
FZD5 (119256150): frizzled-5 [K02375]
FZD6 (119238879): frizzled-6 [K02376]
FZD1 (119241918): LOW QUALITY PROTEIN: frizzled-1 [K02432]
FZD7 (119256112): frizzled-7 [K02432]
TCF7 (119243471): transcription factor 7 isoform X1 [K02620]
PIK3R3 (119237093): phosphatidylinositol 3-kinase regulatory subunit gamma isoform X1 [K02649]
PIK3R2 (119241117): phosphatidylinositol 3-kinase regulatory subunit beta [K02649]
PIK3R1 (119260810): phosphatidylinositol 3-kinase regulatory subunit alpha isoform X1 [K02649]
HRAS (119249824): GTPase HRas isoform X1 [K02833]
FZD9 (119240145): frizzled-9 [K02842]
FZD10 (119245335): frizzled-10 [K02842]
GSK3B (119257489): glycogen synthase kinase-3 beta isoform X1 [K03083; EC 2.7.11.26]
WNT1 (119248399): proto-oncogene Wnt-1 [K03209]
FGFR1 (119257820): fibroblast growth factor receptor 1 isoform X4 [K04362; EC 2.7.10.1]
GRB2 (119232938): growth factor receptor-bound protein 2 [K04364]
RAF1 (119255730): RAF proto-oncogene serine/threonine-protein kinase isoform X1 [K04366; EC 2.7.11.1]
MAP2K1 (119238768): dual specificity mitogen-activated protein kinase kinase 1 isoform X1 [K04368; EC 2.7.12.2]
MAP2K2 (119240577): dual specificity mitogen-activated protein kinase kinase 2 [K04369; EC 2.7.12.2]
MAPK1 (119234388): mitogen-activated protein kinase 1 [K04371; EC 2.7.11.24]
MAPK3 (119241775): LOW QUALITY PROTEIN: mitogen-activated protein kinase 3 [K04371; EC 2.7.11.24]
MYC (119238040): LOW QUALITY PROTEIN: myc proto-oncogene protein [K04377]
AXIN2 (119230373): LOW QUALITY PROTEIN: axin-2 [K04385]
MAPK12 (119247132): mitogen-activated protein kinase 12 [K04441; EC 2.7.11.24]
MAPK11 (119247133): mitogen-activated protein kinase 11 isoform X2 [K04441; EC 2.7.11.24]
MAPK14 (119252387): mitogen-activated protein kinase 14 isoform X1 [K04441; EC 2.7.11.24]
MAPK13 (119252388): mitogen-activated protein kinase 13 [K04441; EC 2.7.11.24]
JAK2 (119232810): tyrosine-protein kinase JAK2 [K04447; EC 2.7.10.2]
AKT1 (119239481): RAC-alpha serine/threonine-protein kinase [K04456; EC 2.7.11.1]
AKT3 (119244519): RAC-gamma serine/threonine-protein kinase isoform X3 [K04456; EC 2.7.11.1]
AKT2 (119249321): RAC-beta serine/threonine-protein kinase [K04456; EC 2.7.11.1]
SMAD2 (119243064): mothers against decapentaplegic homolog 2 [K04500]
SMAD4 (119243034): mothers against decapentaplegic homolog 4 [K04501]
BMP4 (119239102): bone morphogenetic protein 4 [K04662]
NODAL (119233616): nodal [K04666]
INHBA (119241670): inhibin beta A chain [K04667]
ACVR2A (119255811): activin receptor type-2A [K04670; EC 2.7.11.30]
BMPR2 (119256117): bone morphogenetic protein receptor type-2 isoform X2 [K04671; EC 2.7.11.30]
BMPR1A (119234385): bone morphogenetic protein receptor type-1A [K04673; EC 2.7.11.30]
ACVR1 (119255854): activin receptor type-1 isoform X1 [K04675; EC 2.7.11.30]
SMAD1 (119234528): mothers against decapentaplegic homolog 1 [K04676]
ID1 (119254013): DNA-binding protein inhibitor ID1 [K04680]
STAT3 (119232887): signal transducer and activator of transcription 3 isoform X1 [K04692]
LIFR (119260833): leukemia inhibitory factor receptor [K05058]
IL6ST (119261463): interleukin 6 signal transducer [K05060]
IGF1R (119245137): insulin-like growth factor 1 receptor isoform X1 [K05087; EC 2.7.10.1]
FGFR2 (119234070): fibroblast growth factor receptor 2 isoform X2 [K05093; EC 2.7.10.1]
FGFR3 (119260900): LOW QUALITY PROTEIN: fibroblast growth factor receptor 3 [K05094; EC 2.7.10.1]
FGFR4 (119236003): fibroblast growth factor receptor 4 isoform X1 [K05095; EC 2.7.10.1]
LIF (119244835): leukemia inhibitory factor [K05419]
IGF1 (119247369): insulin-like growth factor I isoform X1 [K05459]
KRAS (119247626): GTPase KRas isoform X1 [K07827]
NRAS (119236713): GTPase NRas [K07828]
ONECUT1 (119237931): one cut domain, family member 1 (hepatocyte nuclear factor 6) [K08026]
PAX6 (119254541): paired box protein 6 [K08031]
ESRRB (119238325): estrogen-related receptor beta [K08553]
TCF3 (119240516): transcription factor E2-alpha [K09063]
HAND1 (119237053): heart-and neural crest derivatives-expressed protein 1 [K09071]
NEUROG1 (119242729): neurogenin 1 [K09081]
REST (119260657): RE1-silencing transcription factor [K09222]
HOXB1 (119231768): homeobox protein HoxA/B/D1 [K09301]
HOXA1 (119248958): homeobox protein HoxA/B/D1 [K09301]
HOXD1 (119255959): homeobox protein HoxA/B/D1 [K09301]
OTX1 (119259838): homeobox protein OTX1 [K09326]
HESX1 (119230318): homeobox protein expressed in ES cells 1 [K09354]
119230356: homeobox protein expressed in ES cells 1 [K09354]
POU5F1 (119252126): POU domain transcription factor, class 5 [K09367]
ISL1 (119260978): insulin gene enhancer protein ISL-1 [K09370]
ZFHX3 (119249018): zinc finger homeobox protein 3 [K09378]
NANOG (119248371): homeobox protein Nanog [K10164]
119252752: homeobox protein Nanog [K10164]
TBX3 (119244950): T-box protein 3 [K10177]
RIF1 (119255830): telomere-associated protein RIF1 [K11138]
JAK1 (119235485): tyrosine-protein kinase JAK1 [K11217; EC 2.7.10.2]
JAK3 (119241109): tyrosine-protein kinase JAK3 [K11218; EC 2.7.10.2]
KAT6A (119257847): histone acetyltransferase KAT6A isoform X1 [K11305; EC 2.3.1.48]
SETDB1 (119237184): histone-lysine N-methyltransferase SETDB1 isoform X1 [K11421; EC 2.1.1.366]
BMI1 (119244742): polycomb group RING finger protein 4 [K11459]
PCGF2 (119231323): polycomb group RING finger protein 2 [K11460]
PCGF6 (119233821): polycomb group RING finger protein 6 [K11470]
JARID2 (119251655): protein Jumonji [K11478]
PCGF1 (119259098): polycomb group RING finger protein 1 [K11487]
PCGF3 (119260483): polycomb group RING finger protein 3 [K11488]
PCGF5 (119234894): polycomb group RING finger protein 5 [K11489]
ACVR1B (119247941): activin receptor type-1B isoform X2 [K13567; EC 2.7.11.30]
ACVR1C (119255853): activin receptor type-1C [K13568; EC 2.7.11.30]
BMPR1B (119261364): bone morphogenetic protein receptor type-1B isoform X1 [K13578; EC 2.7.11.30]
ACVR2B (119258110): activin receptor type-2B isoform X1 [K13596; EC 2.7.11.30]
SMARCAD1 (119261169): SWI/SNF-related matrix-associated actin-dependent regulator of chromatin subfamily A containing DEAD/H box 1 [K14439; EC 5.6.2.-]
MEIS1 (119259010): homeobox protein Meis1 [K15613]
SMAD5 (119243445): mothers against decapentaplegic homolog 5 [K16790]
SMAD9 (119258847): mothers against decapentaplegic homolog 9 [K16791]
SOX2 (119257320): transcription factor SOX2 (SOX group B) [K16796]
ID2 (119258779): DNA-binding protein inhibitor ID2 [K17693]
ID3 (119235287): DNA-binding protein inhibitor ID3 [K17694]
ID4 (119251676): DNA-binding protein inhibitor ID4 [K17695]
KLF4 (119232215): krueppel-like factor 4 [K17846]
119232930: krueppel-like factor 4 [K17846]
MYF5 (119248278): myogenic factor 5 [K18484]
ZIC3 (119246508): zinc finger protein ZIC 3 [K18487]
DLX5 (119246509): homeobox protein DLX5 [K18489]
119245530: homeobox protein ESX1-like [K18491]
LHX5 (119245320): LIM homeobox protein 5 [K18493]
DUSP9 (119246412): LOW QUALITY PROTEIN: dual specificity protein phosphatase 9 [K18498; EC 3.1.3.16, 3.1.3.48]
SKIL (119257631): Ski-like protein [K18499]
INHBB (119255746): inhibin beta B chain [K22687]
INHBC (119248497): inhibin beta C chain [K22688]
INHBE (119247105): inhibin beta E chain [K22689]
SMAD3 (119238777): mothers against decapentaplegic homolog 3 isoform X1 [K23605]
